Organism: Clostridium carboxidivorans P7. Proteins placed by automatic annotation (unreviewed entries).

Sub-pathway: UDP-N-acetyl-alpha-D-glucosamine from N-acetyl-alpha-D-glucosamine 1-phosphate
Step 1 of 1: UDP-N-acetylglucosamine diphosphorylase (EC 2.7.7.23); glucosamine-1-phosphate N-acetyltransferase (EC 2.3.1.157). Genes: glmU (CcarbDRAFT_0995, C6PQC8)
  N-acetyl-alpha-D-glucosamine 1-phosphate + UTP + H(+) = UDP-N-acetyl-alpha-D-glucosamine + diphosphate [RHEA:13509]
  alpha-D-glucosamine 1-phosphate + acetyl-CoA = N-acetyl-alpha-D-glucosamine 1-phosphate + CoA + H(+) [RHEA:13725]

Pathway: UDP-N-acetyl-alpha-D-glucosamine biosynthesis (nucleotide-sugar biosynthesis) in Clostridium carboxidivorans P7.
